A KEGG organism pathway
Organism: Limnobacter profundi (Prokaryotes > Bacteria > Betaproteobacteria > Limnobacter)
Genes are placed on KEGG's reference pathway by orthology. The organism may not use every step.

Interactions and regulation (reference wiring, genes placed by orthology):
HKT17_04630 [cheA]/HKT17_04860 [cheA] activates cheY/HKT17_04620 [cheY]/HKT17_13855 [cheY], HKT17_05000 [cheB] and HKT17_04845 [cheV]/HKT17_11230 [cheV] by phosphorylation.
HKT17_05000 [cheB] activates and inhibits HKT17_00250 [mcp] group (HKT17_00250 [mcp], HKT17_03175 [mcp], HKT17_04615 [mcp], HKT17_04865 [mcp], HKT17_05110 [mcp], HKT17_05120 [mcp], HKT17_06340 [mcp], HKT17_12220 [mcp], HKT17_12330 [mcp]) and HKT17_07450 [aer] by demethylation.
HKT17_07450 [aer] activates the complex of HKT17_03170 [cheW]/HKT17_04640 [cheW] + HKT17_04630 [cheA]/HKT17_04860 [cheA].
HKT17_00250 [mcp] group activates the complex of HKT17_03170 [cheW]/HKT17_04640 [cheW] + HKT17_04630 [cheA]/HKT17_04860 [cheA].
cheY/HKT17_04620 [cheY]/HKT17_13855 [cheY] acts indirectly on the complex of fliN + fliM + fliG.
The complex of fliN + fliM + fliG acts indirectly on the complex of motA + motB.
HKT17_04995 [cheD] activates HKT17_00250 [mcp] group and HKT17_07450 [aer].
HKT17_04990 [cheR] activates and inhibits HKT17_00250 [mcp] group and HKT17_07450 [aer] by methylation.
HKT17_04855 [cheZ] inhibits cheY/HKT17_04620 [cheY]/HKT17_13855 [cheY] by dephosphorylation.
fliN inhibits cheY/HKT17_04620 [cheY]/HKT17_13855 [cheY] by dephosphorylation.

Genes:
HKT17_00250: methyl-accepting chemotaxis protein [K03406]
HKT17_03175: PAS domain-containing methyl-accepting chemotaxis protein [K03406]
HKT17_04615: chemotaxis protein [K03406]
HKT17_04865: methyl-accepting chemotaxis protein [K03406]
HKT17_05110: methyl-accepting chemotaxis protein [K03406]
HKT17_05120: hypothetical protein [K03406]
HKT17_06340: methyl-accepting chemotaxis protein [K03406]
HKT17_12220: methyl-accepting chemotaxis protein [K03406]
HKT17_12330: methyl-accepting chemotaxis protein [K03406]
HKT17_07450: PAS domain-containing methyl-accepting chemotaxis protein [K03776]
HKT17_04630: chemotaxis protein CheA [K03407; EC 2.7.13.3]
HKT17_04860: chemotaxis protein CheA [K03407; EC 2.7.13.3]
HKT17_03170: chemotaxis protein CheW [K03408]
HKT17_04640: purine-binding chemotaxis protein CheW [K03408]
HKT17_04620: response regulator [K03413]
cheY (HKT17_04850): chemotaxis protein CheY [K03413]
HKT17_13855: response regulator [K03413]
HKT17_04855: protein phosphatase CheZ [K03414]
HKT17_05000: chemotaxis response regulator protein-glutamate methylesterase [K03412; EC 3.1.1.61, 3.5.1.44]
HKT17_04845: chemotaxis protein CheV [K03415]
HKT17_11230: chemotaxis protein CheV [K03415]
HKT17_04995: chemoreceptor glutamine deamidase CheD [K03411; EC 3.5.1.44]
HKT17_04990: chemotaxis protein CheR [K00575; EC 2.1.1.80]
fliG (HKT17_04750): flagellar motor switch protein FliG [K02410]
fliM (HKT17_04720): flagellar motor switch protein FliM [K02416]
fliN (HKT17_04715): flagellar motor switch protein FliN [K02417]
motA (HKT17_04835): flagellar motor stator protein MotA [K02556]
motB (HKT17_04840): flagellar motor protein MotB [K02557]

Name of this pathway: Bacterial chemotaxis - Limnobacter profundi
KEGG pathway limn02030
Class: Cellular Processes > Cell motility
